Glycine, serine, alanine, and threonine metabolism in Sphingobacterium psychroaquaticum DSM 22418
Subsystem of EMBL GEMs Sphingobacterium psychroaquaticum DSM 22418, a genome-scale metabolic model of Sphingobacterium psychroaquaticum DSM 22418. It holds 4 reactions and 4 genes.
The model file names no subsystems; reactions are grouped by the subsystem or pathway that their identifiers have in BiGG, VMH, KEGG or MetaCyc, so a group may be only a fragment of its pathway.

1. Glycine C acetyltransferase  irreversible, EC 2.3.1.37
   L-2-Amino-3-oxobutanoate + CoA → Acetyl-CoA + Glycine  (cytosol)
   Genes: WP_085473654.1

2. HSDx, EC 1.1.1.3
   L-Homoserine + NAD+ ⇌ L-Aspartate 4-semialdehyde + H+ + NADH  (cytosol)
   Genes: WP_085472692.1

3. L-allo-Threonine Aldolase, EC 4.1.2.5
   L-Allo-threonine → Acetaldehyde + Glycine  (cytosol)
   Genes: WP_085474374.1

4. Threonine aldolase, EC 4.1.2.5
   L-Threonine → Acetaldehyde + Glycine  (cytosol)
   Genes: WP_085472633.1 or WP_085474374.1

Genes: WP_085473654.1, WP_085472692.1, WP_085474374.1, WP_085472633.1